Central Metabolism in Luteibacter yeojuensis SU11
Subsystem of EMBL GEMs Luteibacter yeojuensis SU11, a genome-scale metabolic model of Luteibacter yeojuensis SU11. It holds 3 reactions and 6 genes.
The model file names no subsystems; reactions are grouped by the subsystem or pathway that their identifiers have in BiGG, VMH, KEGG or MetaCyc, so a group may be only a fragment of its pathway.

1. Glycerol-3-phosphate dehydrogenase (FAD) (G3PD), EC 1.1.99.5
   FAD + Glycerol 3-phosphate -> Dihydroxyacetone phosphate + FADH2  (cytosol)
   Genes: WP_045831257.1

2. Inositol 2-dehydrogenase (INS2D), EC 1.1.1.18
   Myo-Inositol + NAD+ -> H+ + NADH + 2-Inosose  (cytosol)
   Genes: WP_045828054.1 or WP_045830358.1 or WP_045830594.1

3. 3-oxoacid CoA-transferase (Succinyl-CoA: acetoacetate) (OCOAT1), EC 2.8.3.5
   Acetoacetate + Succinyl-CoA -> Acetoacetyl-CoA + Succinate  (cytosol)
   Genes: WP_045829522.1 or WP_045829523.1 or (WP_045829522.1 and WP_045829523.1)